Cell cycle

Organism: Aegilops tauschii
Source: Plant Reactome R-ATA-9640670; GO: cell cycle (GO:0007049)

Inferred computationally, by protein orthology, from the curated rice pathway; names of forms and residue numbers follow that pathway's proteins.

Part of: Cellular processes
Child pathways:
- Mitosis

Participating genes (sub-pathways included) (62): AET1Gv20067600, AET1Gv20830400, AET1Gv20871000, AET2Gv20040600, AET2Gv20052300, AET2Gv20326900, AET2Gv20641300, AET2Gv20820300, AET2Gv20999600, AET4Gv20205600, AET4Gv20265700, AET4Gv20613200, AET4Gv20788100, AET5Gv20712500, AET6Gv20196800, AET7Gv20535700, AET7Gv20944400, AET7Gv21047100, LOC109733072, LOC109735117, LOC109735148, LOC109736343, LOC109736559, LOC109737038, LOC109740006, LOC109740644, LOC109741484, LOC109745687, LOC109745962, LOC109746832, LOC109747126, LOC109748622, LOC109749468, LOC109749570, LOC109749628, LOC109751264, LOC109752161, LOC109753331, LOC109753884, LOC109758303, LOC109759724, LOC109760520, LOC109761567, LOC109762409, LOC109763537, LOC109767139, LOC109768933, LOC109768960, LOC109770574, LOC109770664, LOC109773133, LOC109773647, LOC109775136, LOC109775161, LOC109777290, LOC109777357, LOC109779496, LOC109779720, LOC109779892, LOC109781617, LOC109783018, LOC109786684